EMBL GEMs Geoalkalibacter ferrihydriticus DSM 17813: Central Metabolism
Organism: Geoalkalibacter ferrihydriticus DSM 17813
7 reactions and 13 genes.
The model file names no subsystems; reactions are grouped by the subsystem or pathway that their identifiers have in BiGG, VMH, KEGG or MetaCyc, so a group may be only a fragment of its pathway.

reaction | equation | compartment | EC | gene rule | PMID
Fumarate reductase / succinate dehydrogenase (irreversible) (periplasmic, membrane potential dissipating) | Menaquinone 8 [cytosol] + Succinate [cytosol] + 2 H+ [periplasm] -> Fumarate [cytosol] + 2 H+ [cytosol] + Menaquinol 8 [cytosol] | several | - | WP_040099016.1 and WP_040099019.1 and WP_082048010.1 | -
Glycerol-3-phosphate dehydrogenase (FAD) | FAD + Glycerol 3-phosphate -> Dihydroxyacetone phosphate + FADH2 | cytosol | 1.1.99.5 | WP_040095486.1 | -
Isobutyryl-CoA mutase | Butanoyl-CoA <-> Isobutyryl-CoA | cytosol | 5.4.99.13 | WP_040096011.1 and WP_040101087.1 | -
Inositol 2-dehydrogenase | Myo-Inositol + NAD+ -> H+ + NADH + 2-Inosose | cytosol | 1.1.1.18 | WP_040100674.1 | -
2-ketoglutarate ferredoxin oxidoreductase | 2-Oxoglutarate + CoA + Ferredoxin (oxidized form 4:2) -> CO2 + H+ + Succinyl-CoA + Ferredoxin (reduced form 4:2) | cytosol | - | WP_040098066.1 and WP_040098068.1 and WP_040098071.1 and WP_040098073.1 | -
Pyruvate synthase | CoA + Pyruvate + Ferredoxin (oxidized form 4:2) -> Acetyl-CoA + CO2 + H+ + Ferredoxin (reduced form 4:2) | cytosol | - | WP_040095601.1 | -
Pyruvate,phosphate dikinase. | ATP + Phosphate + Pyruvate -> AMP + H+ + Phosphoenolpyruvate + Diphosphate | cytosol | 2.7.9.1 | WP_040096468.1 | -